Organism: Candidatus Chryseopegocella kryptomonas. Proteins placed by automatic annotation (unreviewed entries).

Sub-pathway: isopentenyl diphosphate from 1-deoxy-D-xylulose 5-phosphate
Step 1 of 6: 1-deoxy-D-xylulose-5-phosphate reductoisomerase (EC 1.1.1.267). Genes: dxr (JGI23_00895, A0A0P1MXQ5)
  2-C-methyl-D-erythritol 4-phosphate + NADP(+) = 1-deoxy-D-xylulose 5-phosphate + NADPH + H(+) [RHEA:13717]
Step 2 of 6: 2-C-methyl-D-erythritol 4-phosphate cytidylyltransferase (EC 2.7.7.60). Genes: ispD (JGI23_01502, A0A0N7MY89)
  2-C-methyl-D-erythritol 4-phosphate + CTP + H(+) = 4-CDP-2-C-methyl-D-erythritol + diphosphate [RHEA:13429]
Step 3 of 6: 4-(cytidine 5'-diphospho)-2-C-methyl-D-erythritol kinase (EC 2.7.1.148). Genes: ispE (JGI23_01819, A0A0P1NZQ9)
  4-CDP-2-C-methyl-D-erythritol + ATP = 4-CDP-2-C-methyl-D-erythritol 2-phosphate + ADP + H(+) [RHEA:18437]
Step 4 of 6: 2-C-methyl-D-erythritol 2,4-cyclodiphosphate synthase (EC 4.6.1.12). Genes: ispF (JGI23_01132, A0A0P1N084)
  4-CDP-2-C-methyl-D-erythritol 2-phosphate = 2-C-methyl-D-erythritol 2,4-cyclic diphosphate + CMP [RHEA:23864]

Pathway: isopentenyl diphosphate biosynthesis via DXP pathway (isoprenoid biosynthesis) in Candidatus Chryseopegocella kryptomonas.
